L-histidine biosynthesis in Aneurinibacillus danicus

Class: Amino-acid biosynthesis. Proteins placed by automatic annotation (unreviewed entries).

Sub-pathway: L-histidine from 5-phospho-alpha-D-ribose 1-diphosphate
Step 1 of 9: ATP phosphoribosyltransferase (EC 2.4.2.17). Genes: hisG (ADA01nite_38890, A0A511VC68)
  1-(5-phospho-beta-D-ribosyl)-ATP + diphosphate = 5-phospho-alpha-D-ribose 1-diphosphate + ATP [RHEA:18473]
Step 3 of 9: phosphoribosyl-AMP cyclohydrolase (EC 3.5.4.19). Genes: ADA01nite_35380 (A0A511VDQ4)
  1-(5-phospho-beta-D-ribosyl)-5'-AMP + H2O = 1-(5-phospho-beta-D-ribosyl)-5-[(5-phospho-beta-D-ribosylamino)methylideneamino]imidazole-4-carboxamide [RHEA:20049]
Step 3 of 9: phosphoribosyl-AMP cyclohydrolase (EC 3.5.4.19); phosphoribosyl-ATP diphosphatase (EC 3.6.1.31). Genes: hisI (ADA01nite_38830, A0A511VFT4)
  1-(5-phospho-beta-D-ribosyl)-5'-AMP + H2O = 1-(5-phospho-beta-D-ribosyl)-5-[(5-phospho-beta-D-ribosylamino)methylideneamino]imidazole-4-carboxamide [RHEA:20049]
  1-(5-phospho-beta-D-ribosyl)-ATP + H2O = 1-(5-phospho-beta-D-ribosyl)-5'-AMP + diphosphate + H(+) [RHEA:22828]
Step 4 of 9: 1-(5-phosphoribosyl)-5-[(5-phosphoribosylamino)methylideneamino]imidazole-4-carboxamide isomerase (EC 5.3.1.16). Genes: hisA (ADA01nite_38850, A0A511VBY1)
  1-(5-phospho-beta-D-ribosyl)-5-[(5-phospho-beta-D-ribosylamino)methylideneamino]imidazole-4-carboxamide = 5-[(5-phospho-1-deoxy-D-ribulos-1-ylimino)methylamino]-1-(5-phospho-beta-D-ribosyl)imidazole-4-carboxamide [RHEA:15469]
Step 5 of 9: imidazole glycerol-phosphate synthase (EC 4.3.2.10). Genes: hisF (ADA01nite_38840, A0A511VC42)
  5-[(5-phospho-1-deoxy-D-ribulos-1-ylimino)methylamino]-1-(5-phospho-beta-D-ribosyl)imidazole-4-carboxamide + L-glutamine = D-erythro-1-(imidazol-4-yl)glycerol 3-phosphate + 5-amino-1-(5-phospho-beta-D-ribosyl)imidazole-4-carboxamide + L-glutamate + H(+) [RHEA:24793]
Step 5 of 9: imidazole glycerol-phosphate synthase (EC 4.3.2.10); glutaminase (EC 3.5.1.2). Genes: hisH (ADA01nite_38860, A0A511VBX9)
  5-[(5-phospho-1-deoxy-D-ribulos-1-ylimino)methylamino]-1-(5-phospho-beta-D-ribosyl)imidazole-4-carboxamide + L-glutamine = D-erythro-1-(imidazol-4-yl)glycerol 3-phosphate + 5-amino-1-(5-phospho-beta-D-ribosyl)imidazole-4-carboxamide + L-glutamate + H(+) [RHEA:24793]
  L-glutamine + H2O = L-glutamate + NH4(+) [RHEA:15889]
Step 6 of 9: imidazoleglycerol-phosphate dehydratase (EC 4.2.1.19). Genes: hisB (ADA01nite_38870, A0A511VBY0)
  D-erythro-1-(imidazol-4-yl)glycerol 3-phosphate = 3-(imidazol-4-yl)-2-oxopropyl phosphate + H2O [RHEA:11040]
Step 7 of 9: histidinol-phosphate transaminase (EC 2.6.1.9). Genes: hisC (ADA01nite_17020, A0A511VAJ1)
  L-histidinol phosphate + 2-oxoglutarate = 3-(imidazol-4-yl)-2-oxopropyl phosphate + L-glutamate [RHEA:23744]
Step 9 of 9: histidinol dehydrogenase (EC 1.1.1.23). Genes: hisD (ADA01nite_38880, A0A511VEM9)
  L-histidinol + 2 NAD(+) + H2O = L-histidine + 2 NADH + 3 H(+) [RHEA:20641]

Not placed at a step:
Other members. Genes: hisZ (ADA01nite_38900, A0A511VBZ1)
